Gluconeogenesis in Arsukibacterium ikkense

Class: Carbohydrate biosynthesis. Proteins placed by automatic annotation (unreviewed entries).

Member: pyruvate, water dikinase (EC 2.7.9.2). Genes: WG68_03895 (A0A0M2V764)
  pyruvate + ATP + H2O = phosphoenolpyruvate + AMP + phosphate + 2 H(+) [RHEA:11364]
Member: glucose-6-phosphate isomerase (EC 5.3.1.9). Genes: pgi (WG68_00270, A0A0M2V9N2)
  alpha-D-glucose 6-phosphate = beta-D-fructose 6-phosphate [RHEA:11816]
Member: triose-phosphate isomerase (EC 5.3.1.1). Genes: tpiA (WG68_01020, A0A0M2V9I7)
  D-glyceraldehyde 3-phosphate = dihydroxyacetone phosphate [RHEA:18585]
Member: phosphoenolpyruvate carboxykinase (ATP) (EC 4.1.1.49). Genes: pckA (WG68_15040, A0A0M2V626)
  oxaloacetate + ATP = phosphoenolpyruvate + ADP + CO2 [RHEA:18617]
